MapMan bin: Multi-process regulation > Programmed Cell Death (PCD) system > vacuole-mediated cell death > cysteine proteinase (VPE)
Species: Oropetium thomaeum
Database: MapMan bin assignment (PLAZA 5.0)
Identifier: 27.2.4.1
Parent bin: Multi-process regulation > Programmed Cell Death (PCD) system > vacuole-mediated cell death

Genes assigned to this bin (4):
Ot_Chr1_gn31566, Ot_Chr6_g12222, Ot_Chr5_g04073, Ot_Chr3_g23926
